Gluconeogenesis in Planctopirus limnophila DSM 3776

Genome GCF_000092105.1 (Planctomycetota); 3 of 6 orthologous groups present.

- PpsA, Phosphoenolpyruvate synthase/pyruvate phosphate dikinase (COG0574; EC 2.7.9.1;EC 2.7.9.2): PLIM_RS12475 (WP_013110677.1, 907 aa)
  pyruvate + phosphate + ATP = phosphoenolpyruvate + AMP + diphosphate + H(+); pyruvate + ATP + H2O = phosphoenolpyruvate + AMP + phosphate + 2 H(+)
- PckA, Phosphoenolpyruvate carboxykinase, ATP-dependent (COG1866; EC 4.1.1.49): PLIM_RS11640 (WP_013110516.1, 529 aa)
  oxaloacetate + ATP = phosphoenolpyruvate + ADP + CO2
- SuhB, Archaeal fructose-1,6-bisphosphatase (COG0483; EC 3.1.3.11): PLIM_RS09440 (WP_013110081.1, 268 aa), PLIM_RS11870 (WP_013110562.1, 270 aa), PLIM_RS13285 (WP_013110840.1, 312 aa)
  beta-D-fructose 1,6-bisphosphate + H2O = beta-D-fructose 6-phosphate + phosphate
Not found in this genome: PckG (COG1274), Fbp (COG0158), FbpC (COG3855)
